Pathway: Folate biosynthesis - Streptomyces cyaneofuscatus
KEGG pathway scye00790
Organism: Streptomyces cyaneofuscatus (Prokaryotes > Bacteria > Actinomycetota > Streptomyces)
The steps and any description are KEGG's general ones. This genome's genes are matched to them by orthology.
Class: Metabolism > Metabolism of cofactors and vitamins

[Tetrahydrofolate biosynthesis, GTP => THF (module M00126, partly present)]
1. GTP => Formamidopyrimidine nucleoside triphosphate. GTP + H2O <=> Formamidopyrimidine nucleoside triphosphate (R00428, EC 3.5.4.16). Catalysed by GTP cyclohydrolase IA: folE (R2B67_20215).
2. Formamidopyrimidine nucleoside triphosphate => 2,5-Diaminopyrimidine nucleoside triphosphate. Formamidopyrimidine nucleoside triphosphate + H2O <=> 2,5-Diaminopyrimidine nucleoside triphosphate + Formate (R05046, EC 3.5.4.16). Catalysed by GTP cyclohydrolase IA: folE.
3. 2,5-Diaminopyrimidine nucleoside triphosphate <=> 2,5-Diamino-6-(5'-triphosphoryl-3',4'-trihydroxy-2'-oxopentyl)-amino-4-oxopyrimidine (R05048, EC 3.5.4.16). Catalysed by GTP cyclohydrolase IA: folE.
4. 2,5-Diamino-6-(5'-triphosphoryl-3',4'-trihydroxy-2'-oxopentyl)-amino-4-oxopyrimidine => 7,8-Dihydroneopterin 3'-triphosphate. 7,8-Dihydroneopterin 3'-triphosphate + H2O <=> 2,5-Diamino-6-(5'-triphosphoryl-3',4'-trihydroxy-2'-oxopentyl)-amino-4-oxopyrimidine (R04639, EC 3.5.4.16). Catalysed by GTP cyclohydrolase IA: folE.
5. 7,8-Dihydroneopterin 3'-triphosphate => Dihydroneopterin phosphate. Reaction R04638. No gene is listed for this step.
6. Dihydroneopterin phosphate => 7,8-Dihydroneopterin. Reaction R04621. No gene is listed for this step.
- Alternative to steps 5-6: 7,8-Dihydroneopterin 3'-triphosphate => 7,8-Dihydroneopterin. 7,8-Dihydroneopterin 3'-triphosphate + 3 H2O <=> 7,8-Dihydroneopterin + 3 Orthophosphate (R04620, EC 3.1.3.1). Catalysed by alkaline phosphatase D: R2B67_27085, R2B67_28190, R2B67_32160.
7. 7,8-Dihydroneopterin => 6-(Hydroxymethyl)-7,8-dihydropterin. 7,8-Dihydroneopterin <=> Glycolaldehyde + 6-(Hydroxymethyl)-7,8-dihydropterin (R03504, EC 4.1.2.25). Catalysed by 7,8-dihydroneopterin aldolase/epimerase/oxygenase: folB (R2B67_20230).
8. 6-(Hydroxymethyl)-7,8-dihydropterin => 6-Hydroxymethyl-7,8-dihydropterin diphosphate. ATP + 6-(Hydroxymethyl)-7,8-dihydropterin <=> AMP + 6-Hydroxymethyl-7,8-dihydropterin diphosphate (R03503, EC 2.7.6.3). Catalysed by 2-amino-4-hydroxy-6-hydroxymethyldihydropteridine diphosphokinase: folK (R2B67_20225).
9. From the product of step 7: 6-(Hydroxymethyl)-7,8-dihydropterin => Dihydropteroate. 6-(Hydroxymethyl)-7,8-dihydropterin + 4-Aminobenzoate <=> Dihydropteroate + H2O (R03066, EC 2.5.1.15). Catalysed by dihydropteroate synthase: folP (R2B67_10980), folP (R2B67_20240).
10. From the product of step 8: 6-Hydroxymethyl-7,8-dihydropterin diphosphate => Dihydropteroate. 6-Hydroxymethyl-7,8-dihydropterin diphosphate + 4-Aminobenzoate <=> Diphosphate + Dihydropteroate (R03067, EC 2.5.1.15). Catalysed by dihydropteroate synthase: folP.
11. Dihydropteroate => Dihydrofolate. ATP + Dihydropteroate + L-Glutamate <=> ADP + Orthophosphate + Dihydrofolate (R02237, EC 6.3.2.12, 6.3.2.17). Catalysed by dihydrofolate synthase / folylpolyglutamate synthase: R2B67_25215.
12. Dihydrofolate <=> Tetrahydrofolate. Reaction R00936 or R00939. No gene is listed for this step.

[Molybdenum cofactor biosynthesis, GTP => molybdenum cofactor (module M00880, partly present)]
1. GTP => (8S)-3',8-Cyclo-7,8-dihydroguanosine 5'-triphosphate. GTP + S-Adenosyl-L-methionine + Reduced acceptor <=> (8S)-3',8-Cyclo-7,8-dihydroguanosine 5'-triphosphate + 5'-Deoxyadenosine + L-Methionine + Acceptor (R09394, EC 4.1.99.22). Catalysed by GTP 3',8-cyclase: moaA (R2B67_29385).
2. (8S)-3',8-Cyclo-7,8-dihydroguanosine 5'-triphosphate => Precursor Z. (8S)-3',8-Cyclo-7,8-dihydroguanosine 5'-triphosphate + H2O <=> Precursor Z + Diphosphate (R11372, EC 4.6.1.17). Catalysed by cyclic pyranopterin monophosphate synthase: moaC (R2B67_21450).
3. Precursor Z => Molybdopterin. Precursor Z + 2 Thiocarboxy-[sulfur-carrier protein] <=> Molybdopterin + 2 Sulfur-carrier protein (R09395, EC 2.8.1.12). Catalysed by molybdopterin synthase catalytic subunit: R2B67_10650.
4. Molybdopterin => Adenylated molybdopterin. Reaction R09726. No gene is listed for this step.
5. Adenylated molybdopterin => Molybdoenzyme molybdenum cofactor. Adenylated molybdopterin + Molybdate <=> Molybdoenzyme molybdenum cofactor + AMP + H2O (R09735, EC 2.10.1.1). Catalysed by molybdopterin molybdotransferase: R2B67_18265, R2B67_21445.

[Further reactions]
- GTP => 2,5-Diamino-6-(5-phospho-D-ribosylamino)pyrimidin-4(3H)-one. GTP + 4 H2O <=> Formate + 2,5-Diamino-6-(5-phospho-D-ribosylamino)pyrimidin-4(3H)-one + 2 Orthophosphate (R00425, EC 3.5.4.25). Catalysed by 3,4-dihydroxy 2-butanone 4-phosphate synthase / GTP cyclohydrolase II: R2B67_31455.
- 7,8-Dihydroneopterin => 7,8-Dihydroxanthopterin. 7,8-Dihydroneopterin + Oxygen <=> 7,8-Dihydroxanthopterin + Formate + Glycolaldehyde (R11037, EC 1.13.11.81). Catalysed by 7,8-dihydroneopterin aldolase/epimerase/oxygenase: folB.
- 7,8-Dihydroneopterin <=> 7,8-Dihydromonapterin (R11073, EC 5.1.99.8). Catalysed by 7,8-dihydroneopterin aldolase/epimerase/oxygenase: folB.
- Tetrahydrofolate <=> THF-L-glutamate. ATP + Tetrahydrofolate + L-Glutamate <=> ADP + Orthophosphate + THF-L-glutamate (R00942, EC 6.3.2.17). Catalysed by dihydrofolate synthase / folylpolyglutamate synthase: R2B67_25215.
- 4a-Hydroxytetrahydrobiopterin => Dihydrobiopterin. 4a-Hydroxytetrahydrobiopterin <=> Dihydrobiopterin + H2O (R04734, EC 4.2.1.96). Catalysed by 4a-hydroxytetrahydrobiopterin dehydratase: R2B67_04200.
- Chorismate => 4-Amino-4-deoxychorismate. Chorismate + L-Glutamine <=> 4-Amino-4-deoxychorismate + L-Glutamate (R01716, EC 2.6.1.85). Catalysed by para-aminobenzoate synthetase component II: R2B67_18105; para-aminobenzoate synthetase component I: R2B67_30970.
- THF-polyglutamate <=> THF-polyglutamate. ATP + THF-polyglutamate(n) + L-Glutamate <=> ADP + Orthophosphate + THF-polyglutamate(n+1) (R04241, EC 6.3.2.17). Catalysed by dihydrofolate synthase / folylpolyglutamate synthase: R2B67_25215.
